Organism: Marilutibacter aestuarii. Proteins placed by automatic annotation (unreviewed entries).

Sub-pathway: 2-dehydro-3-deoxy-D-gluconate from pectin
Step 4 of 5: 5-dehydro-4-deoxy-D-glucuronate isomerase (EC 5.3.1.17). Genes: kduI (FKV25_03165, A0A508AQQ4)
  5-dehydro-4-deoxy-D-glucuronate = 3-deoxy-D-glycero-2,5-hexodiulosonate [RHEA:23896]

Pathway: pectin degradation (glycan metabolism) in Marilutibacter aestuarii.
